One subsystem of AGORA2 Pseudomonas putida DLL E4, a genome-scale metabolic model of Pseudomonas putida DLL E4, version 2.01: 12 reactions and 15 genes.
Reactions are grouped by the subsystem they have in other AGORA2 strains.

reaction | equation | compartment | EC | gene rule | PMID
adenylsuccinate lyase | N6-(1,2-Dicarboxyethyl)-AMP <-> AMP + Fumarate | cytoplasm | 4.3.2.2 | Pseudomonas_putida_DLL_E4__.RAST.CDS.4089 | -
adenylosuccinate lyase | (S)-2-[5-Amino-1-(5-phospho-D-ribosyl)imidazole-4-carboxamido]succinate <-> 5-Amino-1-(5-Phospho-D-ribosyl)imidazole-4-carboxamide + Fumarate | cytoplasm | 4.3.2.2 | Pseudomonas_putida_DLL_E4__.RAST.CDS.4089 | -
Phosphoribosylaminoimidazolecarboxamide Formyltransferase | 10-Formyltetrahydrofolate + 5-Amino-1-(5-Phospho-D-ribosyl)imidazole-4-carboxamide <-> 5-Formamido-1-(5-phospho-D-ribosyl)imidazole-4-carboxamide + 5,6,7,8-Tetrahydrofolate | cytoplasm | 2.1.2.3 | Pseudomonas_putida_DLL_E4__.RAST.CDS.5331 and Pseudomonas_putida_DLL_E4__.RAST.CDS.5331 | -
IMP Cyclohydrolase | H2O + IMP <-> 5-Formamido-1-(5-phospho-D-ribosyl)imidazole-4-carboxamide | cytoplasm | 2.1.2.3, 3.5.4.10 | Pseudomonas_putida_DLL_E4__.RAST.CDS.5331 and Pseudomonas_putida_DLL_E4__.RAST.CDS.5331 | -
Glutamine Phosphoribosyldiphosphate Amidotransferase | L-glutamine + H2O + 5-Phospho-alpha-D-ribose 1-diphosphate -> L-glutamate + Diphosphate + 5-Phospho-beta-D-ribosylamine | cytoplasm | 2.4.2.14 | Pseudomonas_putida_DLL_E4__.RAST.CDS.1963 | -
phosphoribosylglycinamide synthetase | ATP + Glycine + 5-Phospho-beta-D-ribosylamine -> ADP + N1-(5-Phospho-D-ribosyl)glycinamide + H+ + phosphate | cytoplasm | 6.3.4.13 | Pseudomonas_putida_DLL_E4__.RAST.CDS.5332 | -
phosphoribosylglycinamide formyltransferase, irreversible | 10-Formyltetrahydrofolate + N1-(5-Phospho-D-ribosyl)glycinamide -> N2-Formyl-N1-(5-phospho-D-ribosyl)glycinamide + H+ + 5,6,7,8-Tetrahydrofolate | cytoplasm | 2.1.2.2 | Pseudomonas_putida_DLL_E4__.RAST.CDS.1283 or Pseudomonas_putida_DLL_E4__.RAST.CDS.1671 | -
Phosphoribosylformylglycinamidine Synthase | ATP + N2-Formyl-N1-(5-phospho-D-ribosyl)glycinamide + L-glutamine + H2O -> ADP + 2-(Formamido)-N1-(5-phospho-D-ribosyl)acetamidine + L-glutamate + H+ + phosphate | cytoplasm | 6.3.5.3 | (Pseudomonas_putida_DLL_E4__.RAST.CDS.1421 or Pseudomonas_putida_DLL_E4__.RAST.CDS.1070) and unknown gene and (Pseudomonas_putida_DLL_E4__.RAST.CDS.1421 or Pseudomonas_putida_DLL_E4__.RAST.CDS.1070) | -
phosphoribosylaminoimidazole synthase | ATP + 2-(Formamido)-N1-(5-phospho-D-ribosyl)acetamidine -> ADP + 5-amino-1-(5-phospho-D-ribosyl)imidazole + 2 H+ + phosphate | cytoplasm | 6.3.3.1 | Pseudomonas_putida_DLL_E4__.RAST.CDS.1284 or Pseudomonas_putida_DLL_E4__.RAST.CDS.1672 | -
Phosphoribosylaminoimidazole carboxylase | 5-amino-1-(5-phospho-D-ribosyl)imidazole + ATP + Bicarbonate -> 5-amino-1-(5-phospho-D-ribosyl)imidazole-4-carboxylate + ADP + H+ + phosphate | cytoplasm | 4.1.1.21 | Pseudomonas_putida_DLL_E4__.RAST.CDS.6072 and Pseudomonas_putida_DLL_E4__.RAST.CDS.6071 | -
phosphoribosylaminoimidazolesuccinocarboxamide synthase | 5-amino-1-(5-phospho-D-ribosyl)imidazole-4-carboxylate + L-aspartate + ATP -> (S)-2-[5-Amino-1-(5-phospho-D-ribosyl)imidazole-4-carboxamido]succinate + ADP + H+ + phosphate | cytoplasm | 6.3.2.6 | Pseudomonas_putida_DLL_E4__.RAST.CDS.4667 | -
GAR transformylase-T | ATP + Formate + N1-(5-Phospho-D-ribosyl)glycinamide -> ADP + N2-Formyl-N1-(5-phospho-D-ribosyl)glycinamide + H+ + phosphate | cytoplasm | 2.1.2.- | Pseudomonas_putida_DLL_E4__.RAST.CDS.1100 or Pseudomonas_putida_DLL_E4__.RAST.CDS.1449 | -

Genes: Pseudomonas_putida_DLL_E4__.RAST.CDS.4089, Pseudomonas_putida_DLL_E4__.RAST.CDS.5331, Pseudomonas_putida_DLL_E4__.RAST.CDS.6072, Pseudomonas_putida_DLL_E4__.RAST.CDS.6071, Pseudomonas_putida_DLL_E4__.RAST.CDS.1283, Pseudomonas_putida_DLL_E4__.RAST.CDS.1671, Pseudomonas_putida_DLL_E4__.RAST.CDS.1100, Pseudomonas_putida_DLL_E4__.RAST.CDS.1449, Pseudomonas_putida_DLL_E4__.RAST.CDS.1963, Pseudomonas_putida_DLL_E4__.RAST.CDS.5332, Pseudomonas_putida_DLL_E4__.RAST.CDS.1284, Pseudomonas_putida_DLL_E4__.RAST.CDS.1672, Pseudomonas_putida_DLL_E4__.RAST.CDS.4667, Pseudomonas_putida_DLL_E4__.RAST.CDS.1421, Pseudomonas_putida_DLL_E4__.RAST.CDS.1070

Subsystem: Purine synthesis